(R)-pantothenate biosynthesis in Prauserella isguenensis

Class: Cofactor biosynthesis. Proteins placed by automatic annotation (unreviewed entries).

Sub-pathway: (R)-pantoate from 3-methyl-2-oxobutanoate
Step 1 of 2: 3-methyl-2-oxobutanoate hydroxymethyltransferase (EC 2.1.2.11). Genes: panB (FHS23_003768, A0A839S7V2)
  (6R)-5,10-methylene-5,6,7,8-tetrahydrofolate + 3-methyl-2-oxobutanoate + H2O = 2-dehydropantoate + (6S)-5,6,7,8-tetrahydrofolate [RHEA:11824]
Step 2 of 2: 2-dehydropantoate 2-reductase (EC 1.1.1.169). Genes: FHS23_000414 (A0A839RXR5)
  (R)-pantoate + NADP(+) = 2-dehydropantoate + NADPH + H(+) [RHEA:16233]

Sub-pathway: beta-alanine from L-aspartate
Step 1 of 1: aspartate 1-decarboxylase (EC 4.1.1.11). Genes: panD (FHS23_001193, A0A839RX28)
  L-aspartate + H(+) = beta-alanine + CO2 [RHEA:19497]

Sub-pathway: (R)-pantothenate from (R)-pantoate and beta-alanine
Step 1 of 1: pantoate--beta-alanine ligase (AMP-forming) (EC 6.3.2.1). Genes: panC (FHS23_001192, A0A839S0C2)
  (R)-pantoate + beta-alanine + ATP = (R)-pantothenate + AMP + diphosphate + H(+) [RHEA:10912]
